Pathway: Cationic antimicrobial peptide (CAMP) resistance - Sutterella wadsworthensis
KEGG pathway sws01503
Organism: Sutterella wadsworthensis (Prokaryotes > Bacteria > Betaproteobacteria > Sutterella)
The steps and any description are KEGG's general ones. This genome's genes are matched to them by orthology.
Class: Human Diseases > Drug resistance: antimicrobial

Interactions and regulation (reference wiring, genes placed by orthology)
- Key: -> activation, -| inhibition, => induced expression, =| repressed expression, --- binding, -+- dissociation, ..> indirect effect, -/- lost interaction, ... state change.
- I6J16_10345 [acrA]/I6J16_11775 [acrA] --- I6J16_10340 [acrB]/I6J16_11770 [acrB]
- lpxA -> KDO2-lipid A

Genes
- I6J16_09430: outer membrane beta-barrel protein [K12973; EC 2.3.1.251]
- I6J16_05165: phosphoethanolamine transferase [K03760; EC 2.7.8.43]
- I6J16_05280: copper resistance protein NlpE N-terminal domain-containing protein [K06079]
- I6J16_11990: N-acetylmuramoyl-L-alanine amidase [K01448; EC 3.5.1.28]
- I6J16_10320: DegQ family serine endoprotease [K04771; EC 3.4.21.107]
- I6J16_10165: thiol:disulfide interchange protein DsbA/DsbL [K03673; EC 1.8.4.15]
- I6J16_02900: peptidylprolyl isomerase [K03767; EC 5.2.1.8]
- I6J16_10345: efflux RND transporter periplasmic adaptor subunit [K03585]
- I6J16_11775: efflux RND transporter periplasmic adaptor subunit [K03585]
- I6J16_10340: multidrug efflux RND transporter permease subunit [K18138]
- I6J16_11770: multidrug efflux RND transporter permease subunit [K18138]
- lpxA (I6J16_06850): acyl-ACP--UDP-N-acetylglucosamine O-acyltransferase [K00677; EC 2.3.1.129]
